AMP biosynthesis via de novo pathway in Sulfurovum indicum

Class: Purine metabolism. Proteins placed by automatic annotation (unreviewed entries).

Sub-pathway: AMP from IMP
Step 1 of 2: adenylosuccinate synthase (EC 6.3.4.4). Genes: purA (IMZ28_09965, A0A7M1S3V4)
  IMP + L-aspartate + GTP = N(6)-(1,2-dicarboxyethyl)-AMP + GDP + phosphate + 2 H(+) [RHEA:15753]
Step 2 of 2: adenylosuccinate lyase (EC 4.3.2.2). Genes: IMZ28_00430 (A0A7M1S6K3)
  (2S)-2-[5-amino-1-(5-phospho-beta-D-ribosyl)imidazole-4-carboxamido]succinate = 5-amino-1-(5-phospho-beta-D-ribosyl)imidazole-4-carboxamide + fumarate [RHEA:23920]
  N(6)-(1,2-dicarboxyethyl)-AMP = fumarate + AMP [RHEA:16853]
